Organism: Limnobacter SAORIC-580, genome GCF_013004065.1 (Betaproteobacteria); 36 of 67 orthologous groups of one pathway present.

- DusA, tRNA-dihydrouridine synthase (COG0042; EC 1.3.1.91): HKT17_RS09670 (WP_171099654.1, 326 aa), HKT17_RS11715 (WP_256367089.1, 349 aa)
- MiaA, tRNA A37 N6-isopentenylltransferase MiaA (COG0324; EC 2.5.1.75): HKT17_RS11555 (WP_171100210.1, 318 aa)
- MiaB, tRNA A37 methylthiotransferase MiaB (COG0621; EC 2.8.4.3): HKT17_RS09040 (WP_171099497.1, 453 aa), HKT17_RS11505 (WP_240965785.1, 447 aa)
- TsaB, tRNA A37 threonylcarbamoyladenosine modification protein TsaB (COG1214): HKT17_RS08980 (WP_171099477.1, 233 aa)
- TsaC, tRNA A37 threonylcarbamoyladenosine synthetase subunit TsaC/SUA5/YrdC (COG0009; EC 2.7.7.87): HKT17_RS05980 (WP_171098592.1, 218 aa), HKT17_RS11625 (WP_240965788.1, 343 aa)
- TsaD, tRNA A37 threonylcarbamoyltransferase TsaD (COG0533; EC 2.3.1.234): HKT17_RS12450 (WP_240965966.1, 350 aa)
- TsaE, tRNA A37 threonylcarbamoyladenosine biosynthesis protein TsaE (COG0802): HKT17_RS11570 (WP_171100216.1, 161 aa)
- TcdA, tRNA A37 threonylcarbamoyladenosine dehydratase (COG1179): HKT17_RS02455 (WP_240965886.1, 267 aa)
- TrmB, tRNA G46 N7-methylase TrmB (COG0220; EC 2.1.1.33): HKT17_RS02780 (WP_171097653.1, 234 aa)
- TrmD, tRNA G37 N-methylase TrmD (COG0336; EC 2.1.1.228): HKT17_RS11055 (WP_171100092.1, 246 aa)
- MnmA, tRNA U34 2-thiouridine synthase MnmA/TrmU, contains the PP-loop ATPase domain (COG0482; EC 2.8.1.13): HKT17_RS02520 (WP_171101345.1, 358 aa)
- MnmE, tRNA U34 5-carboxymethylaminomethyl modifying GTPase MnmE/TrmE (COG0486): HKT17_RS15455 (WP_171101299.1, 459 aa)
- MnmG, tRNA U34 5-carboxymethylaminomethyl modifying enzyme MnmG/GidA (COG0445): HKT17_RS15380 (WP_171101281.1, 650 aa)
- PcnB, tRNA nucleotidyltransferase/poly(A) polymerase (COG0617; EC 2.7.7.72): HKT17_RS03440 (WP_240965944.1, 354 aa), HKT17_RS11595 (WP_171100227.1, 485 aa)
- QueA, S-adenosylmethionine:tRNA-ribosyltransferase-isomerase (queuine synthetase) (COG0809; EC 2.4.99.17): HKT17_RS02560 (WP_205882480.1, 362 aa)
- QueC, 7-cyano-7-deazaguanine synthase (queuosine biosynthesis) (COG0603; EC 6.3.4.20): HKT17_RS09330 (WP_105029366.1, 234 aa)
- QueD, 6-pyruvoyl-tetrahydropterin synthase (COG0720; EC 4.1.2.50): HKT17_RS02885 (WP_171097682.1, 116 aa)
- QueE, 7-carboxy-7-deazaguanine synthase NrdG/QueE (COG0602; EC:4.3.99.3): HKT17_RS02880 (WP_171101348.1, 208 aa)
- QueFC, NADPH-dependent 7-cyano-7-deazaguanine reductase QueF, C-terminal domain (COG0780; EC 1.7.1.13): HKT17_RS07890 (WP_105029129.1, 139 aa)
- QueG, Epoxyqueuosine reductase QueG (queuosine biosynthesis) (COG1600; EC 1.17.99.6): HKT17_RS11575 (WP_171100218.1, 361 aa)
- SelU, tRNA 2-selenouridine synthase SelU, contains rhodanese domain (COG2603; EC 2.5.1.-): HKT17_RS07095 (WP_171098898.1, 344 aa)
- SpoU, tRNA G18 (ribose-2'-O)-methylase SpoU (COG0566; EC 2.1.1.34): HKT17_RS07775 (WP_105029110.1, 273 aa), HKT17_RS09590 (WP_171099636.1, 244 aa)
- TadA, tRNA(Arg) A34 adenosine deaminase TadA (COG0590; EC 3.5.4.33): HKT17_RS07690 (WP_240965934.1, 256 aa)
- RluF, tRNA(Tyr)-35 pseudouridylate synthase RluF (COG1187): HKT17_RS02900 (WP_205882534.1, 246 aa), HKT17_RS11305 (WP_240965780.1, 278 aa)
- Tgt, Queuine/archaeosine tRNA-ribosyltransferase (COG0343; EC 2.4.2.29): HKT17_RS03160 (WP_171097775.1, 386 aa)
- TilS, tRNA(Ile)-lysidine synthase TilS/MesJ or tRNA-C32 2-thiocytidine synthase TtcA (COG0037; EC 6.3.4.19;EC 2.8.1.-): HKT17_RS01625 (WP_171097387.1, 290 aa), HKT17_RS06090 (WP_171098614.1, 330 aa)
- Trm4, tRNA-C34 or C48 C5-methylase Trm4/Trm9 (COG0144; EC:2.1.1.229;EC 2.1.1.-): HKT17_RS00315 (WP_171096935.1, 455 aa), HKT17_RS10785 (WP_171100022.1, 448 aa)
- Trm7, tRNA-C32/G34 (ribose-2'-O)-methylase Trm7 (COG0293; EC 2.1.1.205): HKT17_RS03645 (WP_008250353.1, 211 aa)
- TrmA, tRNA/tmRNA/rRNA uracil-C5-methylase, TrmA/RlmC/RlmD family (COG2265; EC 2.1.1.35;EC 2.1.1.189;EC 2.1.1.190): HKT17_RS06810 (WP_171098828.1, 457 aa)
- TrmJ, tRNA-C32,U32 (ribose-2'-O)-methylase TrmJ or a related methyltransferase (COG0565; EC 2.1.1.200): HKT17_RS06045 (WP_171098605.1, 269 aa)
- CmoM, tRNA-U34 5-carboxymethoxyuridine methylase CmoM (COG2227; EC:2.1.1.-): HKT17_RS05995 (WP_105028799.1, 195 aa), HKT17_RS09865 (WP_171099715.1, 249 aa), HKT17_RS11150 (WP_171100113.1, 238 aa), HKT17_RS12335 (WP_171100429.1, 272 aa), HKT17_RS13955 (WP_171100858.1, 202 aa)
- TapT, tRNA-U47 aminocarboxypropyltransferase TapT (COG1187; EC:2.5.1.25): HKT17_RS02900 (WP_205882534.1, 246 aa), HKT17_RS11305 (WP_240965780.1, 278 aa)
- TrmL, tRNA(Leu) C34 or U34 (ribose-2'-O)-methylase TrmL, contains SPOUT domain (COG0219; EC 2.1.1.207): HKT17_RS14425 (WP_171101012.1, 156 aa)
- Trm14, tRNA-G6 N2-methylase Trm14 (COG0116; EC 2.1.1.256): HKT17_RS11000 (WP_171100077.1, 453 aa)
- TruA, tRNA-U38,U39,U40 pseudouridine synthase TruA (COG0101; EC 5.4.99.12): HKT17_RS06920 (WP_171098855.1, 254 aa)
- TruB, tRNA-U55 pseudouridine synthase TruB (COG0130; EC 5.4.99.25): HKT17_RS09680 (WP_240965760.1, 339 aa)
Not found in this genome: MiaE (COG4445), Bud32 (COG3642), Pcc1 (COG2892), Trm11 (COG1041), MnmC (COG4121), CCA1 (COG1746), Cgi121 (COG1617), Gcd14 (COG2519), Pus10 (COG1258), SEN2 (COG1676), Tan1 (COG1818), Thg1 (COG4021), TiaS (COG1571), TmcA (COG1444), TmcAL (COG1323), Trl1 (COG5324), Trm5 (COG2520), TrmFO (COG1206), Dcm (COG0270), CmoB (COG0500), TrmK (COG2384), TrmN6 (COG4123), TrmO (COG1720), TrmR (COG4122), TrmY (COG1901), Trm1 (COG1867), Trm10 (COG2419), TruD (COG0585), Tyw1 (COG0731), Tyw3 (COG1590),  (COG2117)

Pathway or system: tRNA modification.
